Pathway: Two-component system - Fervidobacterium islandicum
KEGG pathway fia02020
Organism: Fervidobacterium islandicum (Prokaryotes > Bacteria > Thermotogota > Fervidobacterium)
Derived from the reference map by orthology, which does not show that the pathway is active here.
Class: Environmental Information Processing > Signal transduction

Two-component signal transduction systems enable bacteria to sense, respond, and adapt to changes in their environment or in their intracellular state. Each two-component system consists of a sensor protein-histidine kinase (HK) and a response regulator (RR). In the prototypical two-component pathway, the sensor HK phosphorylates its own conserved His residue in response to a signal(s) in the environment. Subsequently, the phosphoryl group of HK is transferred onto a specific Asp residue on the RR. The activated RR can then effect changes in cellular physiology, often by regulating gene expression. Two-component pathways thus often enable cells to sense and respond to stimuli by inducing changes in transcription.

[Interactions and regulation (reference wiring, genes placed by orthology)]
- Orthophosphate is linked to NA23_00400 [phoR] (relation type not given).
- NA23_00400 [phoR] activates NA23_00395 [phoB1] by phosphorylation.
- NA23_00395 [phoB1] induces expression of NA23_10030 [ALP].
- NA23_07810 [rpoN] induces expression of NA23_03390 [pilA].
- The complex of NA23_02690 [cheA]/NA23_06650 [cheA] + NA23_00970 [mcp] group (NA23_00970 [mcp], NA23_02135 [mcp], NA23_01195 [mcp], NA23_07775 [mcp], NA23_07440 [mcp], NA23_08830 [mcp], NA23_09170 [mcp]) + NA23_02695 [cheW]/NA23_05220 [cheW] activates NA23_02700 [cheY] and NA23_05610 [cheB]/NA23_06660 [cheB] by phosphorylation.
- NA23_05610 [cheB]/NA23_06660 [cheB] inhibits NA23_00970 [mcp] group by demethylation.
- NA23_06955 [cheR]/NA23_06640 [cheR] activates NA23_00970 [mcp] group by methylation.
- flgM inhibits NA23_01020 [fliA].

[Genes]
- NA23_00400: ATP-binding protein [K07636; EC 2.7.13.3]
- NA23_00395: response regulator transcription factor [K07658]
- NA23_10030: alkaline phosphatase [K01077; EC 3.1.3.1]
- NA23_08915: phosphate ABC transporter substrate-binding protein [K02040]
- NA23_06430: Do family serine endopeptidase [K04771; EC 3.4.21.107]
- NA23_09210: flagellin [K02406]
- NA23_09245: flagellin [K02406]
- NA23_09250: flagellin [K02406]
- NA23_09255: flagellin [K02406]
- NA23_09265: flagellin [K02406]
- NA23_01020: FliA/WhiG family RNA polymerase sigma factor [K02405]
- NA23_00165: motility protein A [K02556]
- NA23_00790: tripartite tricarboxylate transporter permease [K07793]
- NA23_00800: tripartite tricarboxylate transporter TctB family protein [K07794]
- NA23_00795: tripartite tricarboxylate transporter substrate binding protein [K07795]
- dnaA (NA23_00005): chromosomal replication initiator protein DnaA [K02313]
- NA23_02925: NADP-dependent malic enzyme [K00027; EC 1.1.1.38]
- csrA (NA23_00285): carbon storage regulator CsrA [K03563]
- NA23_03820: glutamine synthetase family protein [K01915; EC 6.3.1.2]
- glnA (NA23_09350): type I glutamate--ammonia ligase [K01915; EC 6.3.1.2]
- atoD (NA23_02995): acetate CoA-transferase subunit alpha [K01034; EC 2.8.3.8, 2.8.3.9]
- NA23_03000: 3-oxoacid CoA-transferase subunit B [K01035; EC 2.8.3.8, 2.8.3.9]
- NA23_01200: acetyl-CoA C-acetyltransferase [K00626; EC 2.3.1.9]
- NA23_07810: RNA polymerase subunit sigma-54 [K03092]
- NA23_03390: type II secretion system GspH family protein [K02650]
- NA23_06955: protein-glutamate O-methyltransferase CheR [K00575; EC 2.1.1.80]
- NA23_06640: methyltransferase domain-containing protein [K00575; EC 2.1.1.80]
- NA23_00970: methyl-accepting chemotaxis protein [K03406]
- NA23_02135: methyl-accepting chemotaxis protein [K03406]
- NA23_01195: methyl-accepting chemotaxis protein [K03406]
- NA23_07775: methyl-accepting chemotaxis protein [K03406]
- NA23_07440: methyl-accepting chemotaxis protein [K03406]
- NA23_08830: methyl-accepting chemotaxis protein [K03406]
- NA23_09170: methyl-accepting chemotaxis protein [K03406]
- NA23_02695: chemotaxis protein CheW [K03408]
- NA23_05220: chemotaxis protein CheW [K03408]
- NA23_02690: chemotaxis protein CheA [K03407; EC 2.7.13.3]
- NA23_06650: response regulator [K03407; EC 2.7.13.3]
- NA23_02700: response regulator [K03413]
- NA23_05610: chemotaxis response regulator protein-glutamate methylesterase [K03412; EC 3.1.1.61, 3.5.1.44]
- NA23_06660: chemotaxis protein CheB [K03412; EC 3.1.1.61, 3.5.1.44]
- NA23_00495: SLBB domain-containing protein [K01991]
- wecB (NA23_00750): UDP-N-acetylglucosamine 2-epimerase (non-hydrolyzing) [K01791; EC 5.1.3.14]
- NA23_08975: glycoside hydrolase family 5 protein [K01179; EC 3.2.1.4]
- flgM (NA23_09940): flagellar biosynthesis anti-sigma factor FlgM [K02398]
